Pathway: Cysteine and methionine metabolism - Oncorhynchus masou masou (cherry salmon)
KEGG pathway omm00270
Organism: Oncorhynchus masou masou (cherry salmon) (Eukaryotes > Animals > Fishes > other Teleostei)
Genes are placed on KEGG's reference pathway by orthology. The organism may not use every step.
Class: Metabolism > Amino acid metabolism

Methionine salvage pathway (module M00034, complete in this genome):
Step 1: L-Methionine => S-Adenosyl-L-methionine. Orthophosphate + Diphosphate + S-Adenosyl-L-methionine <=> ATP + L-Methionine + H2O (R00177, EC 2.5.1.6). Catalysed by S-adenosylmethionine synthetase: 135504989, 135511189, 135512190, 135514051, 135517880, 135542048, mat2aa (135544368), mat2al (135548227), mat2b (135551025).
Step 2: S-Adenosyl-L-methionine => S-Adenosylmethioninamine. S-Adenosyl-L-methionine + H+ <=> S-Adenosylmethioninamine + CO2 (R00178, EC 4.1.1.50). Catalysed by S-adenosylmethionine decarboxylase: 135506042, amd1 (135557519).
Step 3: S-Adenosylmethioninamine => 5'-Methylthioadenosine. S-Adenosylmethioninamine + Putrescine <=> 5'-Methylthioadenosine + Spermidine (R01920, EC 2.5.1.16). Catalysed by spermidine synthase: srm (135504375).
Step 4: 5'-Methylthioadenosine => 5-Methylthio-D-ribose. Reaction R01401. No gene is listed for this step.
Step 5: 5-Methylthio-D-ribose => S-Methyl-5-thio-D-ribose 1-phosphate. Reaction R04143. No gene is listed for this step.
  Alternative to steps 4-5: 5'-Methylthioadenosine => S-Methyl-5-thio-D-ribose 1-phosphate. 5'-Methylthioadenosine + Orthophosphate <=> Adenine + S-Methyl-5-thio-D-ribose 1-phosphate (R01402, EC 2.4.2.28). Catalysed by 5'-methylthioadenosine phosphorylase: mtap (135507090); purine-nucleoside/S-methyl-5'-thioadenosine phosphorylase / adenosine deaminase: lacc1 (135519212).
Step 6: S-Methyl-5-thio-D-ribose 1-phosphate <=> S-Methyl-5-thio-D-ribulose 1-phosphate (R04420, EC 5.3.1.23). Catalysed by methylthioribose-1-phosphate isomerase: 135531685, 135531879.
Step 7: S-Methyl-5-thio-D-ribulose 1-phosphate => 2,3-Diketo-5-methylthiopentyl-1-phosphate. S-Methyl-5-thio-D-ribulose 1-phosphate <=> 2,3-Diketo-5-methylthiopentyl-1-phosphate + H2O (R07392, EC 4.2.1.109). Catalysed by methylthioribulose-1-phosphate dehydratase: apip (135555327).
Step 8: 2,3-Diketo-5-methylthiopentyl-1-phosphate => 2-Hydroxy-3-keto-5-methylthiopentenyl-1-phosphate. Reaction R07393. No gene is listed for this step.
Step 9: 2-Hydroxy-3-keto-5-methylthiopentenyl-1-phosphate => 1,2-Dihydroxy-5-(methylthio)pent-1-en-3-one. Reaction R07394. No gene is listed for this step.
  Alternative to steps 8-9: 2,3-Diketo-5-methylthiopentyl-1-phosphate => 1,2-Dihydroxy-5-(methylthio)pent-1-en-3-one. 2,3-Diketo-5-methylthiopentyl-1-phosphate + H2O <=> 1,2-Dihydroxy-5-(methylthio)pent-1-en-3-one + Orthophosphate (R07395, EC 3.1.3.77). Catalysed by enolase-phosphatase E1: 135517696, enoph1 (135548223).
Step 10: 1,2-Dihydroxy-5-(methylthio)pent-1-en-3-one => 4-Methylthio-2-oxobutanoic acid. 1,2-Dihydroxy-5-(methylthio)pent-1-en-3-one + Oxygen <=> 4-Methylthio-2-oxobutanoic acid + Formate (R07364, EC 1.13.11.54). Catalysed by 1,2-dihydroxy-3-keto-5-methylthiopentene dioxygenase: adi1 (135538645).
Step 11: 4-Methylthio-2-oxobutanoic acid => L-Methionine. 4-Methylthio-2-oxobutanoic acid + L-Glutamate <=> L-Methionine + 2-Oxoglutarate (R07396, EC 2.6.1.5). Catalysed by tyrosine aminotransferase: 135509442, 135524471.

Methionine degradation (module M00035, complete in this genome):
Step 1: L-Methionine => S-Adenosyl-L-methionine. Reaction R00177 (135504989, 135511189, 135512190, 135514051, 135517880, 135542048, mat2aa, mat2al, mat2b), as in step 1 of module M00034.
Step 2: S-Adenosyl-L-methionine => S-Adenosyl-L-homocysteine. S-Adenosyl-L-methionine + DNA cytosine <=> S-Adenosyl-L-homocysteine + 5-Methylcytosine in DNA (R04858, EC 2.1.1.37). Catalysed by DNA (cytosine-5)-methyltransferase 1: dnmt1 (135554155), 135555600; DNA (cytosine-5)-methyltransferase 3: 135506265, 135507908, 135525585.
Step 3: S-Adenosyl-L-homocysteine => L-Homocysteine. S-Adenosyl-L-homocysteine + H2O <=> Adenosine + L-Homocysteine (R00192, EC 3.13.2.1). Catalysed by adenosylhomocysteinase: 135503897, 135509254, 135514781, 135516003, 135525266, 135527733, 135536660, 135540015, 135541967, 135542372.
Step 4: L-Serine + L-Homocysteine => L-Cystathionine. L-Serine + L-Homocysteine <=> L-Cystathionine + H2O (R01290, EC 4.2.1.22). Catalysed by cystathionine beta-synthase: 135519062, cbsa (135530374), 135547384.

Further reactions:
  L-Cystathionine => L-Homocysteine. L-Cystathionine + H2O <=> L-Homocysteine + Ammonia + Pyruvate (R01286, EC 4.4.1.13). Catalysed by kynurenine---oxoglutarate transaminase / cysteine-S-conjugate beta-lyase / glutamine---phenylpyruvate transaminase: 135513282, kyat1 (135518229).
  L-Homocysteine => L-Methionine. 5-Methyltetrahydrofolate + L-Homocysteine <=> Tetrahydrofolate + L-Methionine (R00946, EC 2.1.1.13). Catalysed by 5-methyltetrahydrofolate--homocysteine methyltransferase: mtr (135511788), 135513350.
  L-Cystathionine <=> L-Cysteine. L-Cystathionine + H2O <=> L-Cysteine + Ammonia + 2-Oxobutanoate (R01001, EC 4.4.1.1). Catalysed by cystathionine gamma-lyase: 135512683, 135524616.
  4-Methylthio-2-oxobutanoic acid => L-Methionine. L-Methionine + H2O + Oxygen <=> 4-Methylthio-2-oxobutanoic acid + Ammonia + Hydrogen peroxide (R00648, EC 1.4.3.2). Catalysed by L-amino-acid oxidase: 135509573, il4i1 (135546306).
  S-Adenosyl-L-methionine => S-Adenosyl-L-homocysteine. S-Adenosyl-L-methionine + Glycine <=> S-Adenosyl-L-homocysteine + Sarcosine (R00367, EC 2.1.1.20). Catalysed by glycine N-methyltransferase: gnmt (135506116).
  S-Adenosylmethioninamine => 5'-Methylthioadenosine. S-Adenosylmethioninamine + Spermidine <=> 5'-Methylthioadenosine + Spermine (R02869, EC 2.5.1.22). Catalysed by spermine synthase: 135544217, 135550355.
  1,2-Dihydroxy-5-(methylthio)pent-1-en-3-one => 3-(Methylthio)propanoate. 1,2-Dihydroxy-5-(methylthio)pent-1-en-3-one + Oxygen <=> 3-(Methylthio)propanoate + Formate + CO (R07363, EC 1.13.11.53). Catalysed by 1,2-dihydroxy-3-keto-5-methylthiopentene dioxygenase: adi1.
  L-Homocysteine => L-Methionine. Betaine + L-Homocysteine <=> N,N-Dimethylglycine + L-Methionine (R02821, EC 2.1.1.5). Catalysed by betaine-homocysteine S-methyltransferase: 135518098, 135544626.
  L-Homocysteine => L-Methionine. S-Methyl-L-methionine + L-Homocysteine <=> 2 L-Methionine (R11063, EC 2.1.1.10). Catalysed by homocysteine S-methyltransferase: 135524850.
  2-Oxobutanoate <=> (S)-2-Aminobutanoate. (S)-2-Aminobutanoate + 2-Oxoglutarate <=> 2-Oxobutanoate + L-Glutamate (R10991, EC 2.6.1.42). Catalysed by branched-chain amino acid aminotransferase: bcat1 (135514839), 135554409, 135555359.
  (S)-2-Aminobutanoate => gamma-L-Glutamyl-L-2-aminobutyrate. ATP + L-Glutamate + (S)-2-Aminobutanoate <=> ADP + Orthophosphate + gamma-L-Glutamyl-L-2-aminobutyrate (R10993, EC 6.3.2.2). Catalysed by glutamate---cysteine ligase catalytic subunit: 135512142, gclc (135523461); glutamate---cysteine ligase regulatory subunit: gclm (135512889), 135556422.
  gamma-L-Glutamyl-L-2-aminobutyrate => Ophthalmate. ATP + gamma-L-Glutamyl-L-2-aminobutyrate + Glycine <=> ADP + Orthophosphate + Ophthalmate (R10994, EC 6.3.2.3). Catalysed by glutathione synthase: 135504390.
  2-Oxobutanoate <=> (S)-2-Aminobutanoate. L-Alanine + 2-Oxobutanoate <=> Pyruvate + (S)-2-Aminobutanoate (R10992, EC 2.6.1.44). Catalysed by alanine-glyoxylate transaminase / (R)-3-amino-2-methylpropionate-pyruvate transaminase: agxt2 (135548099).
  L-Cysteine <=> Pyruvate. L-Cysteine + H2O <=> Hydrogen sulfide + Pyruvate + Ammonia (R00782, EC 4.4.1.1, 4.4.1.13). Catalysed by kynurenine---oxoglutarate transaminase / cysteine-S-conjugate beta-lyase / glutamine---phenylpyruvate transaminase: 135513282, kyat1; cystathionine gamma-lyase: 135512683, 135524616.
  L-Cysteine => 3-Sulfino-L-alanine. L-Cysteine + Oxygen <=> 3-Sulfino-L-alanine (R00893, EC 1.13.11.20). Catalysed by cysteine dioxygenase: 135514420, 135516455.
  3-Sulfino-L-alanine => 3-Sulfinylpyruvate. 3-Sulfino-L-alanine + 2-Oxoglutarate <=> 3-Sulfinylpyruvate + L-Glutamate (R02619, EC 2.6.1.1). Catalysed by aspartate aminotransferase, cytoplasmic: 135512163, got1l1 (135513538), 135523485, 135528343, 135534159, 135534170; aspartate aminotransferase, mitochondrial: 135509376, 135524412, 135549689, 135558686.
  Mercaptopyruvate => 3-Mercaptolactate. 3-Mercaptolactate + NAD+ <=> Mercaptopyruvate + NADH + H+ (R03104, EC 1.1.1.27). Catalysed by L-lactate dehydrogenase: 135508988, ldha (135509741), 135514725, 135516046, 135524074, 135525214.
  Mercaptopyruvate => Pyruvate. Mercaptopyruvate + Thioredoxin <=> Hydrogen sulfide + Pyruvate + Thioredoxin disulfide (R03105, EC 2.8.1.2). Catalysed by thiosulfate/3-mercaptopyruvate sulfurtransferase: 135534762, 135555857, 135555858.
  L-Cysteine <=> Mercaptopyruvate. L-Cysteine + 2-Oxoglutarate <=> Mercaptopyruvate + Glutamate (R00896, EC 2.6.1.1). Catalysed by aspartate aminotransferase, cytoplasmic: 135512163, got1l1, 135523485, 135528343, 135534159, 135534170; aspartate aminotransferase, mitochondrial: 135509376, 135524412, 135549689, 135558686.
  L-Cysteate <=> 3-Sulfopyruvate. L-Cysteate + 2-Oxoglutarate <=> 3-Sulfopyruvate + L-Glutamate (R02433, EC 2.6.1.1). Catalysed by aspartate aminotransferase, cytoplasmic: 135512163, got1l1, 135523485, 135528343, 135534159, 135534170; aspartate aminotransferase, mitochondrial: 135509376, 135524412, 135549689, 135558686.
  L-Cystine => Thiocysteine. L-Cystine + H2O <=> Pyruvate + Ammonia + Thiocysteine (R02408, EC 4.4.1.1, 4.4.1.13). Catalysed by kynurenine---oxoglutarate transaminase / cysteine-S-conjugate beta-lyase / glutamine---phenylpyruvate transaminase: 135513282, kyat1; cystathionine gamma-lyase: 135512683, 135524616.
  L-Serine => Dehydroalanine. L-Serine <=> Dehydroalanine + H2O (R00590, EC 4.3.1.17). Catalysed by L-serine/L-threonine ammonia-lyase: 135508012, 135514087, 135514088, sdsl (135527159).
  O-Phospho-L-serine <=> 3-Phosphonooxypyruvate. O-Phospho-L-serine + 2-Oxoglutarate <=> 3-Phosphonooxypyruvate + L-Glutamate (R04173, EC 2.6.1.52). Catalysed by phosphoserine aminotransferase: psat1 (135513684).
  3-Phosphonooxypyruvate <=> 3-Phospho-D-glycerate. 3-Phospho-D-glycerate + NAD+ <=> 3-Phosphonooxypyruvate + NADH + H+ (R01513, EC 1.1.1.95). Catalysed by D-3-phosphoglycerate dehydrogenase / 2-oxoglutarate reductase: 135519569, phgdh (135547208).
  (2R)-3-Sulfolactate <=> 3-Sulfopyruvate. (2R)-3-Sulfolactate + NAD+ <=> 3-Sulfopyruvate + NADH + H+ (R07136, EC 1.1.1.37). Catalysed by malate dehydrogenase: 135511795, 135522332, 135536552, 135539377; malate dehydrogenase: 135548666, 135550752.

Modules complete in this genome:
  Methionine degradation (M00035)
  Methionine salvage pathway (M00034)
  Cysteine biosynthesis, homocysteine + serine => cysteine (M00338)
